# Fatty acid biosynthesis - Staphylococcus kloosii
KEGG pathway skl00061
Organism: Staphylococcus kloosii (Prokaryotes > Bacteria > Bacilli > Staphylococcus)
The steps and any description are KEGG's general ones. This genome's genes are matched to them by orthology.
Class: Metabolism > Lipid metabolism

Fatty acid biosynthesis, elongation (module M00083, complete in this genome):
1) Acetyl-[acyl-carrier protein] + Malonyl-[acyl-carrier protein] => Acetoacetyl-[acp]. Acetyl-[acyl-carrier protein] + Malonyl-[acyl-carrier protein] <=> Acetoacetyl-[acp] + CO2 + Acyl-carrier protein (R04355, EC 2.3.1.179). Catalysed by 3-oxoacyl-[acyl-carrier-protein] synthase II: fabF (C7J89_11070).
2) Acetoacetyl-[acp] <=> (3R)-3-Hydroxybutanoyl-[acyl-carrier protein]. (3R)-3-Hydroxybutanoyl-[acyl-carrier protein] + NADP+ <=> Acetoacetyl-[acp] + NADPH + H+ (R04533, EC 1.1.1.100). Catalysed by 3-oxoacyl-[acyl-carrier protein] reductase: C7J89_02700, C7J89_09385, fabG (C7J89_09665), fabG (C7J89_12775).
3) (3R)-3-Hydroxybutanoyl-[acyl-carrier protein] <=> But-2-enoyl-[acyl-carrier protein]. (3R)-3-Hydroxybutanoyl-[acyl-carrier protein] <=> But-2-enoyl-[acyl-carrier protein] + H2O (R04428, EC 4.2.1.59). Catalysed by 3-hydroxyacyl-[acyl-carrier-protein] dehydratase: fabZ (C7J89_05480).
4) But-2-enoyl-[acyl-carrier protein] <=> Butyryl-[acp]. Butyryl-[acp] + NAD+ <=> But-2-enoyl-[acyl-carrier protein] + NADH + H+ (R04429, EC 1.3.1.9). Catalysed by enoyl-[acyl-carrier protein] reductase I: fabI (C7J89_10960). Alternatively: Butyryl-[acp] + NADP+ <=> But-2-enoyl-[acyl-carrier protein] + NADPH + H+ (R04430, EC 1.3.1.10). Catalysed by enoyl-[acyl-carrier protein] reductase I: fabI.
5) Butyryl-[acp] + Malonyl-[acyl-carrier protein] => 3-Oxohexanoyl-[acp]. Butyryl-[acp] + Malonyl-[acyl-carrier protein] <=> 3-Oxohexanoyl-[acp] + CO2 + Acyl-carrier protein (R04952, EC 2.3.1.179). Catalysed by 3-oxoacyl-[acyl-carrier-protein] synthase II: fabF.
6) 3-Oxohexanoyl-[acp] <=> (3R)-3-Hydroxyhexanoyl-[acyl-carrier protein]. (3R)-3-Hydroxyhexanoyl-[acyl-carrier protein] + NADP+ <=> 3-Oxohexanoyl-[acp] + NADPH + H+ (R04953, EC 1.1.1.100). Catalysed by 3-oxoacyl-[acyl-carrier protein] reductase: C7J89_02700, C7J89_09385, fabG.
7) (3R)-3-Hydroxyhexanoyl-[acyl-carrier protein] <=> trans-Hex-2-enoyl-[acp]. (3R)-3-Hydroxyhexanoyl-[acyl-carrier protein] <=> trans-Hex-2-enoyl-[acp] + H2O (R04954, EC 4.2.1.59). Catalysed by 3-hydroxyacyl-[acyl-carrier-protein] dehydratase: fabZ.
8) trans-Hex-2-enoyl-[acp] <=> Hexanoyl-[acp]. Hexanoyl-[acp] + NAD+ <=> trans-Hex-2-enoyl-[acp] + NADH + H+ (R04955, EC 1.3.1.9). Catalysed by enoyl-[acyl-carrier protein] reductase I: fabI. Alternatively: Hexanoyl-[acp] + NADP+ <=> trans-Hex-2-enoyl-[acp] + NADPH + H+ (R04956, EC 1.3.1.10). Catalysed by enoyl-[acyl-carrier protein] reductase I: fabI.
9) Hexanoyl-[acp] + Malonyl-[acyl-carrier protein] => 3-Oxooctanoyl-[acp]. Hexanoyl-[acp] + Malonyl-[acyl-carrier protein] <=> 3-Oxooctanoyl-[acp] + CO2 + Acyl-carrier protein (R04957, EC 2.3.1.179). Catalysed by 3-oxoacyl-[acyl-carrier-protein] synthase II: fabF.
10) 3-Oxooctanoyl-[acp] <=> (3R)-3-Hydroxyoctanoyl-[acyl-carrier protein]. (3R)-3-Hydroxyoctanoyl-[acyl-carrier protein] + NADP+ <=> 3-Oxooctanoyl-[acp] + NADPH + H+ (R04536, EC 1.1.1.100). Catalysed by 3-oxoacyl-[acyl-carrier protein] reductase: C7J89_02700, C7J89_09385, fabG.
11) (3R)-3-Hydroxyoctanoyl-[acyl-carrier protein] <=> trans-Oct-2-enoyl-[acp]. (3R)-3-Hydroxyoctanoyl-[acyl-carrier protein] <=> trans-Oct-2-enoyl-[acp] + H2O (R04537, EC 4.2.1.59). Catalysed by 3-hydroxyacyl-[acyl-carrier-protein] dehydratase: fabZ.
12) trans-Oct-2-enoyl-[acp] <=> Octanoyl-[acp]. Octanoyl-[acp] + NAD+ <=> trans-Oct-2-enoyl-[acp] + NADH + H+ (R04958, EC 1.3.1.9). Catalysed by enoyl-[acyl-carrier protein] reductase I: fabI. Alternatively: Octanoyl-[acp] + NADP+ <=> trans-Oct-2-enoyl-[acp] + NADPH + H+ (R04959, EC 1.3.1.10). Catalysed by enoyl-[acyl-carrier protein] reductase I: fabI.
13) Octanoyl-[acp] + Malonyl-[acyl-carrier protein] => 3-Oxodecanoyl-[acp]. Octanoyl-[acp] + Malonyl-[acyl-carrier protein] <=> 3-Oxodecanoyl-[acp] + CO2 + Acyl-carrier protein (R04960, EC 2.3.1.179). Catalysed by 3-oxoacyl-[acyl-carrier-protein] synthase II: fabF.
14) 3-Oxodecanoyl-[acp] <=> (3R)-3-Hydroxydecanoyl-[acyl-carrier protein]. (3R)-3-Hydroxydecanoyl-[acyl-carrier protein] + NADP+ <=> 3-Oxodecanoyl-[acp] + NADPH (R04534, EC 1.1.1.100). Catalysed by 3-oxoacyl-[acyl-carrier protein] reductase: C7J89_02700, C7J89_09385, fabG.
15) (3R)-3-Hydroxydecanoyl-[acyl-carrier protein] <=> trans-Dec-2-enoyl-[acp]. (3R)-3-Hydroxydecanoyl-[acyl-carrier protein] <=> trans-Dec-2-enoyl-[acp] + H2O (R04535, EC 4.2.1.59). Catalysed by 3-hydroxyacyl-[acyl-carrier-protein] dehydratase: fabZ.
16) trans-Dec-2-enoyl-[acp] <=> Decanoyl-[acp]. Decanoyl-[acp] + NAD+ <=> trans-Dec-2-enoyl-[acp] + NADH + H+ (R04961, EC 1.3.1.9). Catalysed by enoyl-[acyl-carrier protein] reductase I: fabI. Alternatively: Decanoyl-[acp] + NADP+ <=> trans-Dec-2-enoyl-[acp] + NADPH + H+ (R04962, EC 1.3.1.10). Catalysed by enoyl-[acyl-carrier protein] reductase I: fabI.
17) Decanoyl-[acp] + Malonyl-[acyl-carrier protein] => 3-Oxododecanoyl-[acp]. Decanoyl-[acp] + Malonyl-[acyl-carrier protein] <=> 3-Oxododecanoyl-[acp] + CO2 + Acyl-carrier protein (R04963, EC 2.3.1.179). Catalysed by 3-oxoacyl-[acyl-carrier-protein] synthase II: fabF.
18) 3-Oxododecanoyl-[acp] <=> (3R)-3-Hydroxydodecanoyl-[acyl-carrier protein]. (3R)-3-Hydroxydodecanoyl-[acyl-carrier protein] + NADP+ <=> 3-Oxododecanoyl-[acp] + NADPH + H+ (R04964, EC 1.1.1.100). Catalysed by 3-oxoacyl-[acyl-carrier protein] reductase: C7J89_02700, C7J89_09385, fabG.
19) (3R)-3-Hydroxydodecanoyl-[acyl-carrier protein] <=> trans-Dodec-2-enoyl-[acp]. (3R)-3-Hydroxydodecanoyl-[acyl-carrier protein] <=> trans-Dodec-2-enoyl-[acp] + H2O (R04965, EC 4.2.1.59). Catalysed by 3-hydroxyacyl-[acyl-carrier-protein] dehydratase: fabZ.
20) trans-Dodec-2-enoyl-[acp] <=> Dodecanoyl-[acyl-carrier protein]. Dodecanoyl-[acyl-carrier protein] + NAD+ <=> trans-Dodec-2-enoyl-[acp] + NADH + H+ (R04724, EC 1.3.1.9). Catalysed by enoyl-[acyl-carrier protein] reductase I: fabI. Alternatively: Dodecanoyl-[acyl-carrier protein] + NADP+ <=> trans-Dodec-2-enoyl-[acp] + NADPH + H+ (R04725, EC 1.3.1.10). Catalysed by enoyl-[acyl-carrier protein] reductase I: fabI.
21) Dodecanoyl-[acyl-carrier protein] + Malonyl-[acyl-carrier protein] => 3-Oxotetradecanoyl-[acp]. Dodecanoyl-[acyl-carrier protein] + Malonyl-[acyl-carrier protein] <=> 3-Oxotetradecanoyl-[acp] + CO2 + Acyl-carrier protein (R04726, EC 2.3.1.179). Catalysed by 3-oxoacyl-[acyl-carrier-protein] synthase II: fabF.
22) 3-Oxotetradecanoyl-[acp] <=> (3R)-3-Hydroxytetradecanoyl-[acyl-carrier protein]. (3R)-3-Hydroxytetradecanoyl-[acyl-carrier protein] + NADP+ <=> 3-Oxotetradecanoyl-[acp] + NADPH + H+ (R04566, EC 1.1.1.100). Catalysed by 3-oxoacyl-[acyl-carrier protein] reductase: C7J89_02700, C7J89_09385, fabG.
23) (3R)-3-Hydroxytetradecanoyl-[acyl-carrier protein] <=> trans-Tetradec-2-enoyl-[acp]. (3R)-3-Hydroxytetradecanoyl-[acyl-carrier protein] <=> trans-Tetradec-2-enoyl-[acp] + H2O (R04568, EC 4.2.1.59). Catalysed by 3-hydroxyacyl-[acyl-carrier-protein] dehydratase: fabZ.
24) trans-Tetradec-2-enoyl-[acp] <=> Tetradecanoyl-[acp]. Tetradecanoyl-[acp] + NAD+ <=> trans-Tetradec-2-enoyl-[acp] + NADH + H+ (R04966, EC 1.3.1.9). Catalysed by enoyl-[acyl-carrier protein] reductase I: fabI. Alternatively: Tetradecanoyl-[acp] + NADP+ <=> trans-Tetradec-2-enoyl-[acp] + NADPH + H+ (R04967, EC 1.3.1.10). Catalysed by enoyl-[acyl-carrier protein] reductase I: fabI.
25) Tetradecanoyl-[acp] + Malonyl-[acyl-carrier protein] => 3-Oxohexadecanoyl-[acp]. Tetradecanoyl-[acp] + Malonyl-[acyl-carrier protein] <=> 3-Oxohexadecanoyl-[acp] + CO2 + Acyl-carrier protein (R04968, EC 2.3.1.179). Catalysed by 3-oxoacyl-[acyl-carrier-protein] synthase II: fabF.
26) 3-Oxohexadecanoyl-[acp] <=> (3R)-3-Hydroxypalmitoyl-[acyl-carrier protein]. (3R)-3-Hydroxypalmitoyl-[acyl-carrier protein] + NADP+ <=> 3-Oxohexadecanoyl-[acp] + NADPH + H+ (R04543, EC 1.1.1.100). Catalysed by 3-oxoacyl-[acyl-carrier protein] reductase: C7J89_02700, C7J89_09385, fabG.
27) (3R)-3-Hydroxypalmitoyl-[acyl-carrier protein] <=> trans-Hexadec-2-enoyl-[acp]. (3R)-3-Hydroxypalmitoyl-[acyl-carrier protein] <=> trans-Hexadec-2-enoyl-[acp] + H2O (R04544, EC 4.2.1.59). Catalysed by 3-hydroxyacyl-[acyl-carrier-protein] dehydratase: fabZ.
28) trans-Hexadec-2-enoyl-[acp] <=> Hexadecanoyl-[acp]. Hexadecanoyl-[acp] + NAD+ <=> trans-Hexadec-2-enoyl-[acp] + NADH + H+ (R04969, EC 1.3.1.9). Catalysed by enoyl-[acyl-carrier protein] reductase I: fabI. Alternatively: Hexadecanoyl-[acp] + NADP+ <=> trans-Hexadec-2-enoyl-[acp] + NADPH + H+ (R04970, EC 1.3.1.10). Catalysed by enoyl-[acyl-carrier protein] reductase I: fabI.

Fatty acid biosynthesis, initiation (module M00082, complete in this genome):
1) Acetyl-CoA <=> Malonyl-CoA. ATP + Acetyl-CoA + HCO3- <=> ADP + Orthophosphate + Malonyl-CoA (R00742, EC 6.4.1.2). Catalysed by acetyl-CoA carboxylase, biotin carboxylase subunit: C7J89_07870, accC (C7J89_08245); acetyl-CoA carboxylase carboxyl transferase subunit alpha: C7J89_07430; acetyl-CoA carboxylase carboxyl transferase subunit beta: C7J89_07425; acetyl-CoA carboxylase biotin carboxyl carrier protein: C7J89_07865, accB (C7J89_08240).
2) Malonyl-CoA => Malonyl-[acyl-carrier protein]. Malonyl-CoA + Acyl-carrier protein <=> CoA + Malonyl-[acyl-carrier protein] (R01626, EC 2.3.1.39). Catalysed by [acyl-carrier-protein] S-malonyltransferase: fabD (C7J89_09670).
3) From the substrate of step 1: Acetyl-CoA => Acetyl-[acyl-carrier protein]. Reaction R01624. No gene is listed for this step.
4) Acetyl-[acyl-carrier protein] + Malonyl-[acyl-carrier protein] => Acetoacetyl-[acp]. Reaction R04355 (fabF), as in step 1 of module M00083.
Alternative to steps 3-4: Acetyl-CoA + Malonyl-[acyl-carrier protein] => Acetoacetyl-[acp]. Acetyl-CoA + Malonyl-[acyl-carrier protein] <=> Acetoacetyl-[acp] + CoA + CO2 (R10707, EC 2.3.1.180). Catalysed by 3-oxoacyl-[acyl-carrier-protein] synthase III: C7J89_00460, C7J89_11075.

Further reactions:
Hexadecanoic acid => Palmitoyl-CoA. ATP + Hexadecanoic acid + CoA <=> AMP + Palmitoyl-CoA + Diphosphate (R01280, EC 6.2.1.3). Catalysed by long-chain-fatty-acid---CoA ligase: C7J89_02690, C7J89_12595.
Acyl-[acyl-carrier protein] + Malonyl-[acyl-carrier protein] => 3-Oxoacyl-[acyl-carrier protein]. Acyl-[acyl-carrier protein] + Malonyl-[acyl-carrier protein] <=> 3-Oxoacyl-[acyl-carrier protein] + CO2 + Acyl-carrier protein (R02768, EC 2.3.1.179). Catalysed by 3-oxoacyl-[acyl-carrier-protein] synthase II: fabF.
3-Oxoacyl-[acyl-carrier protein] <=> (3R)-3-Hydroxyacyl-[acyl-carrier protein]. (3R)-3-Hydroxyacyl-[acyl-carrier protein] + NADP+ <=> 3-Oxoacyl-[acyl-carrier protein] + NADPH + H+ (R02767, EC 1.1.1.100). Catalysed by 3-oxoacyl-[acyl-carrier protein] reductase: C7J89_02700, C7J89_09385, fabG.
(3R)-3-Hydroxyacyl-[acyl-carrier protein] <=> trans-2,3-Dehydroacyl-[acyl-carrier protein]. (3R)-3-Hydroxyacyl-[acyl-carrier protein] <=> trans-2,3-Dehydroacyl-[acyl-carrier protein] + H2O (R10208, EC 4.2.1.59). Catalysed by 3-hydroxyacyl-[acyl-carrier-protein] dehydratase: fabZ.
trans-2,3-Dehydroacyl-[acyl-carrier protein] <=> Acyl-[acyl-carrier protein]. Acyl-[acyl-carrier protein] + NAD+ <=> trans-2,3-Dehydroacyl-[acyl-carrier protein] + NADH + H+ (R01403, EC 1.3.1.9). Catalysed by enoyl-[acyl-carrier protein] reductase I: fabI.
trans-2,3-Dehydroacyl-[acyl-carrier protein] <=> Acyl-[acyl-carrier protein]. Acyl-[acyl-carrier protein] + NADP+ <=> trans-2,3-Dehydroacyl-[acyl-carrier protein] + NADPH + H+ (R01404, EC 1.3.1.10). Catalysed by enoyl-[acyl-carrier protein] reductase I: fabI.
Hexadecanoyl-[acp] + Malonyl-[acyl-carrier protein] => 3-Oxostearoyl-[acp]. Hexadecanoyl-[acp] + Malonyl-[acyl-carrier protein] <=> 3-Oxostearoyl-[acp] + Acyl-carrier protein + CO2 (R07762, EC 2.3.1.179). Catalysed by 3-oxoacyl-[acyl-carrier-protein] synthase II: fabF.
3-Oxostearoyl-[acp] <=> (3R)-3-Hydroxyoctadecanoyl-[acyl-carrier protein]. 3-Oxostearoyl-[acp] + NADPH + H+ <=> (3R)-3-Hydroxyoctadecanoyl-[acyl-carrier protein] + NADP+ (R07763, EC 1.1.1.100). Catalysed by 3-oxoacyl-[acyl-carrier protein] reductase: C7J89_02700, C7J89_09385, fabG.
(3R)-3-Hydroxyoctadecanoyl-[acyl-carrier protein] <=> (2E)-Octadecenoyl-[acp]. (3R)-3-Hydroxyoctadecanoyl-[acyl-carrier protein] <=> (2E)-Octadecenoyl-[acp] + H2O (R07764, EC 2.3.1.-, 4.2.1.-). Catalysed by 3-hydroxyacyl-[acyl-carrier-protein] dehydratase: fabZ.
(2E)-Octadecenoyl-[acp] <=> Octadecanoyl-[acyl-carrier protein]. (2E)-Octadecenoyl-[acp] + NADH + H+ <=> Octadecanoyl-[acyl-carrier protein] + NAD+ (R07765, EC 1.3.1.9). Catalysed by enoyl-[acyl-carrier protein] reductase I: fabI.
Long-chain fatty acid => Long-chain acyl-CoA. ATP + Long-chain fatty acid + CoA <=> AMP + Diphosphate + Long-chain acyl-CoA (R00390, EC 6.2.1.3). Catalysed by long-chain-fatty-acid---CoA ligase: C7J89_02690, C7J89_12595.

Compounds on the reference map, across all species:
Acetyl-CoA; Malonyl-CoA; Palmitoyl-CoA; Acyl-[acyl-carrier protein]; Acyl-carrier protein; Hexadecanoic acid; Malonate; Long-chain fatty acid; 3-Oxoacyl-[acyl-carrier protein]; trans-2,3-Dehydroacyl-[acyl-carrier protein]; (9Z)-Octadecenoic acid; Oleoyl-[acyl-carrier protein]; Malonyl-[acyl-carrier protein]; (3R)-3-Hydroxyacyl-[acyl-carrier protein]; Octadecanoic acid; Decanoic acid; Dodecanoic acid; Long-chain acyl-CoA; Acetyl-[acyl-carrier protein]; Octadecanoyl-[acyl-carrier protein]; cis-Dec-3-enoyl-[acp]; But-2-enoyl-[acyl-carrier protein]; (3R)-3-Hydroxybutanoyl-[acyl-carrier protein]; (3R)-3-Hydroxydecanoyl-[acyl-carrier protein]; (3R)-3-Hydroxyoctanoyl-[acyl-carrier protein]; (3R)-3-Hydroxypalmitoyl-[acyl-carrier protein]; (3R)-3-Hydroxytetradecanoyl-[acyl-carrier protein]; Dodecanoyl-[acyl-carrier protein]; Acetoacetyl-[acp]; Butyryl-[acp]; 3-Oxohexanoyl-[acp]; (3R)-3-Hydroxyhexanoyl-[acyl-carrier protein]; trans-Hex-2-enoyl-[acp]; Hexanoyl-[acp]; 3-Oxooctanoyl-[acp]; trans-Oct-2-enoyl-[acp]; Octanoyl-[acp]; 3-Oxodecanoyl-[acp]; trans-Dec-2-enoyl-[acp]; Decanoyl-[acp]; 3-Oxododecanoyl-[acp]; (3R)-3-Hydroxydodecanoyl-[acyl-carrier protein]; trans-Dodec-2-enoyl-[acp]; 3-Oxotetradecanoyl-[acp]; trans-Tetradec-2-enoyl-[acp]; Tetradecanoyl-[acp]; 3-Oxohexadecanoyl-[acp]; trans-Hexadec-2-enoyl-[acp]; Hexadecanoyl-[acp]; Octanoic acid; Tetradecanoic acid; (9Z)-Hexadecenoic acid; 3-Oxostearoyl-[acp]; (3R)-3-Hydroxyoctadecanoyl-[acyl-carrier protein]; (2E)-Octadecenoyl-[acp]; Hexadecenoyl-[acyl-carrier protein]; Long-chain acyl-[acyl-carrier protein]; n-7 Unsaturated acyl-[acyl-carrier protein]

Modules complete in this genome:
beta-Oxidation, acyl-CoA synthesis (M00086)
Fatty acid biosynthesis, initiation (M00082)
Fatty acid biosynthesis, elongation (M00083)

Related pathways:
Citrate cycle (TCA cycle); Fatty acid degradation; Mycolic acid biosynthesis; beta-Alanine metabolism; Glycerolipid metabolism; Glycerophospholipid metabolism; Pyruvate metabolism; Lipoic acid metabolism
